Upstream protein: LAMB3
Organism: Homo sapiens
Modification: phosphorylation
Evidence: text mining, prediction, high-throughput screens or automatic expansion of pathway diagrams; not curated as such by hand; the effect may be indirect
Protein name: Laminin subunit beta-3

Proteins and sites reported downstream:
1. PTK2: Tyr397 [Sparser; PMID 25352829]